# Cellular respiration > glycolysis > methylglyoxal degradation > glutathione-independent glyoxalase (GLY-III)

Organism: Manihot esculenta
Source: MapMan bin assignment (MapMan store resource 540)

Genes assigned to this bin (1):
- LOC110600167 (protein DJ-1 homolog D)

Identifier: 2.1.2.3
Parent bin: Cellular respiration > glycolysis > methylglyoxal degradation
